Alanine, aspartate and glutamate metabolism - Streptomyces californicus
KEGG pathway scal00250
Organism: Streptomyces californicus (Prokaryotes > Bacteria > Actinomycetota > Streptomyces)
Genes are placed on KEGG's reference pathway by orthology. The organism may not use every step.
Class: Metabolism > Amino acid metabolism

GABA (gamma-Aminobutyrate) shunt (module M00027, complete in this genome)
1. L-Glutamate => 4-Aminobutanoate. L-Glutamate <=> 4-Aminobutanoate + CO2 (R00261, EC 4.1.1.15). Catalysed by glutamate decarboxylase: I6J39_19480.
2. 4-Aminobutanoate <=> Succinate semialdehyde. 4-Aminobutanoate + 2-Oxoglutarate <=> Succinate semialdehyde + L-Glutamate (R01648, EC 2.6.1.19). Catalysed by 4-aminobutyrate aminotransferase: I6J39_29620; 4-aminobutyrate aminotransferase / (S)-3-amino-2-methylpropionate transaminase / 5-aminovalerate transaminase: gabT (I6J39_26750).
3. Succinate semialdehyde => Succinate. Succinate semialdehyde + NAD+ + H2O <=> Succinate + NADH + H+ (R00713, EC 1.2.1.16). Catalysed by succinate-semialdehyde dehydrogenase / glutarate-semialdehyde dehydrogenase: I6J39_21930, I6J39_33195, I6J39_00910, I6J39_04370. Alternatively: Succinate semialdehyde + NADP+ + H2O <=> Succinate + NADPH + H+ (R00714, EC 1.2.1.16, 1.2.1.79). Catalysed by succinate-semialdehyde dehydrogenase / glutarate-semialdehyde dehydrogenase: I6J39_21930, I6J39_33195, I6J39_00910, I6J39_04370.

Further reactions
* L-Glutamate <=> Ammonia + 2-Oxoglutarate. L-Glutamate + NAD+ + H2O <=> 2-Oxoglutarate + Ammonia + NADH + H+ (R00243, EC 1.4.1.2). Catalysed by glutamate dehydrogenase: I6J39_12305.
* L-Glutamate <=> Ammonia + 2-Oxoglutarate. L-Glutamate + NADP+ + H2O <=> 2-Oxoglutarate + Ammonia + NADPH + H+ (R00248, EC 1.4.1.13, 1.4.1.4). Catalysed by glutamate dehydrogenase (NADP+): gdhA (I6J39_22705); glutamate synthase (NADPH) large chain: gltB (I6J39_07215); glutamate synthase (NADPH) small chain: I6J39_07210.
* L-Glutamine + 2-Oxoglutarate => L-Glutamate. 2 L-Glutamate + NADP+ <=> L-Glutamine + 2-Oxoglutarate + NADPH + H+ (R00114, EC 1.4.1.13). Catalysed by glutamate synthase (NADPH) large chain: gltB; glutamate synthase (NADPH) small chain: I6J39_07210.
* L-Glutamate => L-Glutamine. ATP + L-Glutamate + Ammonia <=> ADP + Orthophosphate + L-Glutamine (R00253, EC 6.3.1.2). Catalysed by glutamine synthetase: I6J39_02470, glnA (I6J39_08055), I6J39_08115, glnA (I6J39_08290).
* L-Glutamine => Ammonia + L-Glutamate. L-Glutamine + H2O <=> L-Glutamate + Ammonia (R00256, EC 3.5.1.2, 6.3.5.5). Catalysed by glutaminase: I6J39_09605, glsA (I6J39_00890); carbamoyl-phosphate synthase large subunit: carB (I6J39_04510); carbamoyl-phosphate synthase small subunit: carA (I6J39_04515); phosphoribosylformylglycinamidine synthase subunit PurQ / glutaminase: purQ (I6J39_18220).
* L-Glutamine => Carbamoyl phosphate. 2 ATP + L-Glutamine + HCO3- + H2O <=> 2 ADP + Orthophosphate + L-Glutamate + Carbamoyl phosphate (R00575, EC 6.3.5.5). Catalysed by carbamoyl-phosphate synthase large subunit: carB; carbamoyl-phosphate synthase small subunit: carA.
* L-Glutamine => D-Glucosamine 6-phosphate. L-Glutamine + D-Fructose 6-phosphate <=> L-Glutamate + D-Glucosamine 6-phosphate (R00768, EC 2.6.1.16). Catalysed by glutamine---fructose-6-phosphate transaminase (isomerizing): glmS (I6J39_11275), glmS (I6J39_21740), I6J39_24315.
* L-Glutamine => 5-Phosphoribosylamine. 5-Phosphoribosylamine + Diphosphate + L-Glutamate <=> L-Glutamine + 5-Phospho-alpha-D-ribose 1-diphosphate + H2O (R01072, EC 2.4.2.14). Catalysed by amidophosphoribosyltransferase: I6J39_18255.
* (S)-1-Pyrroline-5-carboxylate <=> L-Glutamate. (S)-1-Pyrroline-5-carboxylate + NAD+ + 2 H2O <=> L-Glutamate + NADH + H+ (R00707, EC 1.2.1.88). Catalysed by 1-pyrroline-5-carboxylate dehydrogenase: pruA (I6J39_25780).
* (S)-1-Pyrroline-5-carboxylate <=> L-Glutamate. (S)-1-Pyrroline-5-carboxylate + NADP+ + 2 H2O <=> L-Glutamate + NADPH + H+ (R00708, EC 1.2.1.88). Catalysed by 1-pyrroline-5-carboxylate dehydrogenase: pruA.
* L-Alanine <=> Pyruvate. L-Alanine + 2-Oxoglutarate <=> Pyruvate + L-Glutamate (R00258, EC 2.6.1.2). Catalysed by alanine-synthesizing transaminase: I6J39_23005, I6J39_06890.
* Pyruvate => L-Alanine. L-Alanine + NAD+ + H2O <=> Pyruvate + Ammonia + NADH + H+ (R00396, EC 1.4.1.1). Catalysed by alanine dehydrogenase: ald (I6J39_06040).
* L-Aspartate <=> Oxaloacetate. L-Aspartate + 2-Oxoglutarate <=> Oxaloacetate + L-Glutamate (R00355, EC 2.6.1.1). Catalysed by aspartate aminotransferase: I6J39_21285.
* L-Aspartate => Oxaloacetate. L-Aspartate + H2O + Oxygen <=> Oxaloacetate + Ammonia + Hydrogen peroxide (R00357, EC 1.4.3.16). Catalysed by L-aspartate oxidase: I6J39_19655.
* L-Aspartate => L-Alanine. L-Aspartate <=> L-Alanine + CO2 (R00397, EC 4.1.1.12). Catalysed by aspartate 4-decarboxylase: I6J39_11340.
* L-Aspartate <=> L-Asparagine. ATP + L-Aspartate + L-Glutamine + H2O <=> AMP + Diphosphate + L-Asparagine + L-Glutamate (R00578, EC 6.3.5.4). Catalysed by asparagine synthase (glutamine-hydrolysing): asnB (I6J39_09840), I6J39_14945, I6J39_32580.
* L-Aspartate => N6-(1,2-Dicarboxyethyl)-AMP. GTP + IMP + L-Aspartate <=> GDP + Orthophosphate + N6-(1,2-Dicarboxyethyl)-AMP (R01135, EC 6.3.4.4). Catalysed by adenylosuccinate synthase: I6J39_15590.
* N6-(1,2-Dicarboxyethyl)-AMP => Fumarate. N6-(1,2-Dicarboxyethyl)-AMP <=> Fumarate + AMP (R01083, EC 4.3.2.2). Catalysed by adenylosuccinate lyase: I6J39_03365.
* L-Aspartate => N-Carbamoyl-L-aspartate. Carbamoyl phosphate + L-Aspartate <=> Orthophosphate + N-Carbamoyl-L-aspartate (R01397, EC 2.1.3.2). Catalysed by aspartate carbamoyltransferase catalytic subunit: I6J39_04530.
* L-Aspartate => N-(L-Arginino)succinate. ATP + L-Citrulline + L-Aspartate <=> AMP + Diphosphate + N-(L-Arginino)succinate (R01954, EC 6.3.4.5). Catalysed by argininosuccinate synthase: I6J39_04980.
* N-(L-Arginino)succinate => Fumarate. N-(L-Arginino)succinate <=> Fumarate + L-Arginine (R01086, EC 4.3.2.1). Catalysed by argininosuccinate lyase: argH (I6J39_04975).

Compounds on the reference map, across all species
Ammonia; Pyruvate; L-Glutamate; 2-Oxoglutarate; Oxaloacetate; L-Alanine; Succinate; L-Aspartate; L-Glutamine; Fumarate; L-Asparagine; Citrate; Carbamoyl phosphate; Succinate semialdehyde; 4-Aminobutanoate; D-Glucosamine 6-phosphate; D-Aspartate; N-Carbamoyl-L-aspartate; 2-Oxoglutaramate; N-Acetyl-L-aspartate; 2-Oxosuccinamate; 5-Phosphoribosylamine; N-(L-Arginino)succinate; N6-(1,2-Dicarboxyethyl)-AMP; (S)-1-Pyrroline-5-carboxylate; N-Acetylaspartylglutamate; beta-Citryl-L-glutamate; N-Acetylaspartylglutamylglutamate

Modules complete in this genome
* GABA (gamma-Aminobutyrate) shunt (M00027)

Related pathways
* Glycolysis / Gluconeogenesis; Citrate cycle (TCA cycle); Arginine biosynthesis; Purine metabolism; Pyrimidine metabolism; Glycine, serine and threonine metabolism; Monobactam biosynthesis; Lysine biosynthesis; Arginine and proline metabolism; Histidine metabolism; beta-Alanine metabolism; Cyanoamino acid metabolism; D-Amino acid metabolism; Glutathione metabolism; Amino sugar and nucleotide sugar metabolism; Pyruvate metabolism; Glyoxylate and dicarboxylate metabolism; Butanoate metabolism; C5-Branched dibasic acid metabolism; Nicotinate and nicotinamide metabolism; Pantothenate and CoA biosynthesis; Porphyrin metabolism; Nitrogen metabolism
